UDP-alpha-D-glucuronate biosynthesis in Bordetella trematum

Class: Nucleotide-sugar biosynthesis. Proteins placed by automatic annotation (unreviewed entries).

Sub-pathway: UDP-alpha-D-glucuronate from UDP-alpha-D-glucose
Step 1 of 1: UDP-glucose 6-dehydrogenase (EC 1.1.1.22). Genes: rkpK (SAMEA3906487_01027, A0A146ARE7)
  UDP-alpha-D-glucose + 2 NAD(+) + H2O = UDP-alpha-D-glucuronate + 2 NADH + 3 H(+) [RHEA:23596]
